Spermidine biosynthesis in Cellulomonas uda

Class: Amine and polyamine biosynthesis. Proteins placed by automatic annotation (unreviewed entries).

Sub-pathway: spermidine from putrescine
Step 1 of 1: spermidine synthase (EC 2.5.1.16). Genes: speE1 (CUD01_23880, A0A4Y3KEX7)
  S-adenosyl 3-(methylsulfanyl)propylamine + putrescine = S-methyl-5'-thioadenosine + spermidine + H(+) [RHEA:12721]
